A KEGG organism pathway
Organism: Mycolicibacterium fluoranthenivorans (Prokaryotes > Bacteria > Actinomycetota > Mycolicibacterium)
Derived from the reference map by orthology, which does not show that the pathway is active here.
Only part of this genome's gene assignments is listed here.

## Reactions
- Acetoacetyl-[acp] <=> (3R)-3-Hydroxybutanoyl-[acyl-carrier protein]. (3R)-3-Hydroxybutanoyl-[acyl-carrier protein] + NADP+ <=> Acetoacetyl-[acp] + NADPH + H+ (R04533, EC 1.1.1.100). Catalysed by 3-oxoacyl-[acyl-carrier protein] reductase: fabG (HZU40_05245), HZU40_14320, HZU40_32495.
- 3-Oxohexanoyl-[acp] <=> (3R)-3-Hydroxyhexanoyl-[acyl-carrier protein]. (3R)-3-Hydroxyhexanoyl-[acyl-carrier protein] + NADP+ <=> 3-Oxohexanoyl-[acp] + NADPH + H+ (R04953, EC 1.1.1.100). Catalysed by 3-oxoacyl-[acyl-carrier protein] reductase: fabG, HZU40_14320, HZU40_32495.
- 3-Oxooctanoyl-[acp] <=> (3R)-3-Hydroxyoctanoyl-[acyl-carrier protein]. (3R)-3-Hydroxyoctanoyl-[acyl-carrier protein] + NADP+ <=> 3-Oxooctanoyl-[acp] + NADPH + H+ (R04536, EC 1.1.1.100). Catalysed by 3-oxoacyl-[acyl-carrier protein] reductase: fabG, HZU40_14320, HZU40_32495.
- 3-Oxodecanoyl-[acp] <=> (3R)-3-Hydroxydecanoyl-[acyl-carrier protein]. (3R)-3-Hydroxydecanoyl-[acyl-carrier protein] + NADP+ <=> 3-Oxodecanoyl-[acp] + NADPH (R04534, EC 1.1.1.100). Catalysed by 3-oxoacyl-[acyl-carrier protein] reductase: fabG, HZU40_14320, HZU40_32495.
- 3-Oxododecanoyl-[acp] <=> (3R)-3-Hydroxydodecanoyl-[acyl-carrier protein]. (3R)-3-Hydroxydodecanoyl-[acyl-carrier protein] + NADP+ <=> 3-Oxododecanoyl-[acp] + NADPH + H+ (R04964, EC 1.1.1.100). Catalysed by 3-oxoacyl-[acyl-carrier protein] reductase: fabG, HZU40_14320, HZU40_32495.
- 3-Oxotetradecanoyl-[acp] <=> (3R)-3-Hydroxytetradecanoyl-[acyl-carrier protein]. (3R)-3-Hydroxytetradecanoyl-[acyl-carrier protein] + NADP+ <=> 3-Oxotetradecanoyl-[acp] + NADPH + H+ (R04566, EC 1.1.1.100). Catalysed by 3-oxoacyl-[acyl-carrier protein] reductase: fabG, HZU40_14320, HZU40_32495.
- 3-Oxohexadecanoyl-[acp] <=> (3R)-3-Hydroxypalmitoyl-[acyl-carrier protein]. (3R)-3-Hydroxypalmitoyl-[acyl-carrier protein] + NADP+ <=> 3-Oxohexadecanoyl-[acp] + NADPH + H+ (R04543, EC 1.1.1.100). Catalysed by 3-oxoacyl-[acyl-carrier protein] reductase: fabG, HZU40_14320, HZU40_32495.
- Hexadecanoic acid => Palmitoyl-CoA. ATP + Hexadecanoic acid + CoA <=> AMP + Palmitoyl-CoA + Diphosphate (R01280, EC 6.2.1.3). Catalysed by long-chain-fatty-acid---CoA ligase: HZU40_22285, HZU40_24140.
- 3-Oxoacyl-[acyl-carrier protein] <=> (3R)-3-Hydroxyacyl-[acyl-carrier protein]. (3R)-3-Hydroxyacyl-[acyl-carrier protein] + NADP+ <=> 3-Oxoacyl-[acyl-carrier protein] + NADPH + H+ (R02767, EC 1.1.1.100). Catalysed by 3-oxoacyl-[acyl-carrier protein] reductase: fabG, HZU40_14320, HZU40_32495.
- 3-Oxostearoyl-[acp] <=> (3R)-3-Hydroxyoctadecanoyl-[acyl-carrier protein]. 3-Oxostearoyl-[acp] + NADPH + H+ <=> (3R)-3-Hydroxyoctadecanoyl-[acyl-carrier protein] + NADP+ (R07763, EC 1.1.1.100). Catalysed by 3-oxoacyl-[acyl-carrier protein] reductase: fabG, HZU40_14320, HZU40_32495.
- Long-chain fatty acid => Long-chain acyl-CoA. ATP + Long-chain fatty acid + CoA <=> AMP + Diphosphate + Long-chain acyl-CoA (R00390, EC 6.2.1.3). Catalysed by long-chain-fatty-acid---CoA ligase: HZU40_22285, HZU40_24140.

This pathway is Fatty acid biosynthesis - Mycolicibacterium fluoranthenivorans.
KEGG pathway mflu00061
Class: Metabolism > Lipid metabolism

## Modules complete in this genome
- beta-Oxidation, acyl-CoA synthesis (M00086)
- Fatty acid biosynthesis, elongation (M00083)
